684066.8 (emmamglass/ProbioticsAndWomensHealth): Alanine, aspartate and glutamate metabolism
Organism: Streptococcus lactarius
12 reactions and 18 genes.
The model file names no subsystems; reactions are grouped by the subsystem or pathway that their identifiers have in BiGG, VMH, KEGG or MetaCyc, so a group may be only a fragment of its pathway.
Identifiers like lfb:C1X05_09295 are KEGG genes, often of other species, which seem to stand in for this genome's matching genes.

- 2 H2O + NADP + 1-Pyrroline-5-carboxylate ⇌ NADPH + L-Glutamate + H+ in the cytosol. (S)-1-Pyrroline-5-Carboxylate:Nadp+ Oxidoreductase (EC 1.5.1.12), no gene assigned.
- D-fructose-6-phosphate + L-Glutamine ⇌ L-Glutamate + D-Glucosamine phosphate in the cytosol. Glucosamine--Fructose-6-Phosphate Aminotransferase (Isomerizing) (EC 2.6.1.16), encoded by lfb:C1X05_09295 or scp:HMPREF0833_11732.
- ATP + NH3 + L-Glutamate → ADP + Phosphate + L-Glutamine + H+ in the cytosol. Glutamate-Ammonia Ligase (EC 6.3.1.2), encoded by scp:HMPREF0833_11260.
- H2O + L-Glutamine → NH3 + L-Glutamate in the cytosol. GLUN (EC 3.5.1.2, 3.5.1.38, 6.3.5.4), encoded by stj:SALIVA_0508 or scp:HMPREF0833_10608 or scf:Spaf_1177 or ssr:SALIVB_1563 or haxi:HAALTHF_04080n.
- NADP + 2 L-Glutamate ⇌ NADPH + 2-Oxoglutarate + L-Glutamine + H+ in the cytosol. GOGAT (EC 1.4.1.13), encoded by cah:CAETHG_1580.
- H2O + NADP + L-Glutamate ⇌ NADPH + NH3 + 2-Oxoglutarate + H+ in the cytosol. Glutamate Dehydrogenase 2 (EC 1.4.1.3, 1.4.1.4), encoded by cah:CAETHG_1580 or scp:HMPREF0833_11210.
- 2-Oxoglutarate + L-Alanine ⇌ Pyruvate + L-Glutamate in the cytosol. ALT (EC 2.6.1.2), encoded by scp:HMPREF0833_11097.
- L-Argininosuccinate ⇌ L-Arginine + Fumarate in the cytosol. 2-(Nomega-L-arginino)succinate arginine-lyase (fumarate-forming) (EC 4.3.2.1), encoded by scf:Spaf_1297 or kan:IMCC3317_07850.
- ATP + L-Aspartate + Citrulline → PPi + AMP + 2 H+ + L-Argininosuccinate in the cytosol. ARGSS (EC 6.3.4.5), encoded by scf:Spaf_1299.
- ATP + NH3 + L-Aspartate → L-Asparagine + PPi + AMP + 2 H+ in the cytosol. L-Aspartate:ammonia ligase (AMP-forming) (EC 6.3.1.1, 6.3.5.4), encoded by scf:Spaf_0564.
- H2O + L-Asparagine → NH3 + L-Aspartate in the cytosol. ASNN (EC 3.5.1.1, 3.5.1.38), encoded by lec:LGMK_02530 or scp:HMPREF0833_11100.
- 2-Oxo acid + L-Asparagine ⇌ 2-Oxosuccinamate + L-Amino acid in the cytosol. L-Asparagine:2-oxo-acid aminotransferase (EC 2.6.1.14), encoded by scp:HMPREF0833_10639.